Organism: Croceibacterium mercuriale. Proteins placed by automatic annotation (unreviewed entries).

Sub-pathway: sirohydrochlorin from precorrin-2
Step 1 of 1: precorrin-2 dehydrogenase (EC 1.3.1.76). Genes: PK98_01000 (A0A0B2BUS0)
  precorrin-2 + NAD(+) = sirohydrochlorin + NADH + 2 H(+) [RHEA:15613]

Not placed at a step:
Other members. Genes: PK98_09480 (A0A0B2BYB0), PK98_08450 (A0A0B2C353)

Pathway: siroheme biosynthesis (porphyrin-containing compound metabolism) in Croceibacterium mercuriale.
